Protein biosynthesis > organelle machinery > plastidial ribosome > small ribosomal subunit proteome > component psRPS10
Brachypodium distachyon, MapMan bin assignment (PLAZA 5.0)

Identifier: 17.7.2.2.10
Parent bin: Protein biosynthesis > organelle machinery > plastidial ribosome > small ribosomal subunit proteome

Genes assigned to this bin (1):
- Bradi1g71425
